unsaturated, even numbered fatty acid β-oxidation

Organism: Beta vulgaris subsp. vulgaris
Source: SugarbeetCyc enzyme list, placed on PMN pathways by enzyme name (computationally predicted pathway/genome database)

Identifier: PWY-5138
Synonyms: fatty acid β-oxidation IV (unsaturated, even number)
Pathway class: Fatty Acid Degradation
Evidence in the reference record: computational

Summary (from the reference record of this pathway):
Some of the most prevalent fatty acids in lipid storage tissues, such as linoleate and α-linolenate, contain cis-double bonds on even-numbered carbons. When such fatty acids are processed by the first enzyme of the core β-oxidation pathway, short-chain acyl-CoA oxidase (see fatty acid β-oxidation II (peroxisome)), they are converted into a (2E,4Z)-2,4-dienoyl-CoA. This intermediate cannot proceed directly through the core β-oxidation pathway, and must be processed via either of two alternative routes. In the first route a (2E,4Z)-2,4-dienoyl-CoA enters the so called reductase/isomerase pathway, which involves the enzymes 2,4-dienoyl-CoA reductase and delta-3, delta2-enoyl-CoA isomerase. In this route the dienoyl-CoA is converted to a (2E)-2-enoyl-CoA, which can be processed further by the core β-oxidation pathway. Alternatively, a (2E,4Z)-2,4-dienoyl-CoA can be converted to a (2Z)-2-enoyl-CoA through one more cycle of core beta-oxidation pathway. A cis-2-enoyl-CoA cannot be completely degraded via the core β-oxidation pathway since its hydratation yields a 2,3,4-saturated (3R)-3-hydroxyacyl-CoA which is not a substrate for ENZRXN-12592. Thus, the D-3-hydroxyacyl-CoA enters the so called epimerase pathway that involves converting a 2,3,4-saturated (3R)-3-hydroxyacyl-CoA to a 2,3,4-saturated (3S)-3-hydroxyacyl-CoA by ENZRXN-12606. Alternatively, this conversion can be performed by two stereo-specific enoyl-CoA hydratases. The L-3-hydroxyacyl-CoA then returns to the core β-oxidation pathway for complete degradation. The ENZRXN-12609 and ENZRXN-12606 activities, together with two enzyme activities also found in the core β-oxidation pathway, namely ENZRXN-12601 (2-enoyl-CoA hydratase I) and ENZRXN-12592, are attributed to a single multifunctional protein (MFP). Studies in Cucumis sativus cotyledon suggested the epimerase pathway is much more effective than the reductase/isomerase pathway [PMID 1879422], whereas studies in Arabidopsis thaliana indicated that both pathways have a similar contribution [PMID 11080293].

Reactions in order:
1. a 2,3,4-saturated (3R)-3-hydroxyacyl-CoA <=> a 2,3,4-saturated (3S)-3-hydroxyacyl-CoA (EC 5.1.2.3; OHBUTYRYL-COA-EPIM-RXN)
   enzyme: 3-hydroxybutyryl-CoA epimerase, encoded by BV8_196760_WHEG, BV3_067190_WSKZ
2. a 2,3,4-saturated (3R)-3-hydroxyacyl-CoA => a (2E)-2-enoyl-CoA + H2O (EC 4.2.1.119; RXN-7699)
   enzyme: D-specific enoyl-CoA hydratase, encoded by BV8_188330_DGXR, BV8_201530_EZRH, BV_008210_NPTC
3. a (2E,4Z)-2,4-dienoyl-CoA + NADPH + H+ => a (3E)-3-enoyl-CoA + NADP+ (EC 1.3.1.124; RXN-7835)
   enzyme: 2,4-dienoyl-CoA reductase, encoded by BV2_037850_XRYF, BV_030970_KCMQ
4. a (3E)-3-enoyl-CoA <=> a (2E)-2-enoyl-CoA (EC 5.3.3.8; RXN-7836)
   enzyme: enoyl-CoA isomerase, encoded by BV8_196760_WHEG, BV2_037800_HIXU, BV3_056820_XXMQ, BV3_067190_WSKZ
5. a (2E)-2-enoyl-CoA + H2O <=> a 2,3,4-saturated (3S)-3-hydroxyacyl-CoA (EC 4.2.1.17; ENOYL-COA-HYDRAT-RXN)
   enzyme: enoyl-CoA hydratase, encoded by BV8_196760_WHEG, BV3_067190_WSKZ
   follows step 2

Genes (9): BV8_196760_WHEG, BV3_067190_WSKZ, BV8_188330_DGXR, BV8_201530_EZRH, BV_008210_NPTC, BV2_037850_XRYF, BV_030970_KCMQ, BV2_037800_HIXU, BV3_056820_XXMQ
